Helicobacter pylori NCTC12823

Carbohydrate-active enzymes of this genome, by CAZy family (locus or protein name [GenBank protein]).
Taxonomy ID: 210
Lineage: cellular organisms; Bacteria; Pseudomonadati; Campylobacterota; Epsilonproteobacteria; Campylobacterales; Helicobacteraceae; Helicobacter
Glycoside Hydrolases (GH) in 3 proteins; GlycosylTransferases (GT) in 28 proteins; Carbohydrate Esterases (CE) in 1 proteins; Carbohydrate-Binding Modules (CBM) in 1 proteins

GH23
  NCTC12823_00778 (SlT) [VEJ25713.1]
GH23+CBM50
  NCTC12823_00134 (DniR) [VEJ25081.1]
GH33
  NCTC12823_00707 [VEJ25644.1]
GT2
  NCTC12823_00261 (WbyL) [VEJ25204.1]
GT4
  NCTC12823_01131 (CapJ) [VEJ26309.1]
GT8
  NCTC12823_00364 (Rfaj2_2) (fragment) [VEJ25307.1]
  NCTC12823_00316 [VEJ25259.1]
  NCTC12823_00363 (Rfaj2_1) (fragment) [VEJ25306.1]
  NCTC12823_00365 (fragment) [VEJ25308.1]
  NCTC12823_01209 [VEJ26380.1]
  NCTC12823_01548 [VEJ26707.1]
  NCTC12823_01208 [VEJ26379.1]
GT9
  NCTC12823_01297 (WaaF) [VEJ26466.1]
  NCTC12823_00436 (RfaC) [VEJ25377.1]
  NCTC12823_01437 (Waaf2) [VEJ26598.1]
  NCTC12823_00607 [VEJ25545.1]
GT10
  NCTC12823_01175 [VEJ26349.1]
  NCTC12823_00784 [VEJ25719.1]
GT11
  NCTC12823_00253 [VEJ25196.1]
GT19
  NCTC12823_00993 (LpxB) [VEJ26120.1]
GT25
  NCTC12823_00955 [VEJ26046.1]
  NCTC12823_00934 (Lex1) [VEJ26004.1]
  NCTC12823_00749 (fragment) [VEJ25684.1]
  NCTC12823_00748 [VEJ25683.1]
GT28
  NCTC12823_01262 (MurG) [VEJ26432.1]
GT30
  NCTC12823_01093 (WaaA) [VEJ26273.1]
GT51
  NCTC12823_00726 (MrcA) [VEJ25661.1]
GT82
  NCTC12823_00375 [VEJ25318.1]
GT119
  NCTC12823_00122 (FtsW) [VEJ25057.1]
GT121
  NCTC12823_00559 [VEJ25498.1]
GTnc
  NCTC12823_00482 (fragment) [VEJ25423.1]
CE11
  NCTC12823_00546 (LpxC) [VEJ25485.1]